MapMan bin: Protein homeostasis > proteolysis > protease inhibitor activities > Cystatin protease inhibitor
Species: Salvia bowleyana
Database: MapMan bin assignment (PLAZA 5.0)
Identifier: 19.4.6.5
Parent bin: Protein homeostasis > proteolysis > protease inhibitor activities

Genes assigned to this bin (12):
SalBow1G4624, SalBow1G7707, SalBow2G2613, SalBow3G0944, SalBow3G1944, SalBow3G3775, SalBow4G2682, SalBow6G4410, SalBow6G5122, SalBow8G0429, SalBow8G0930, SalBow8G3278
